L-homocysteine biosynthesis in Streptomyces eurocidicus

Class: Amino-acid biosynthesis. Proteins placed by automatic annotation (unreviewed entries).

Sub-pathway: L-homocysteine from S-adenosyl-L-homocysteine
Step 1 of 1: adenosylhomocysteinase (EC 3.13.2.1). Genes: ahcY (AF335_32825, A0A2N8NM32)
  S-adenosyl-L-homocysteine + H2O = L-homocysteine + adenosine [RHEA:21708]
